Cellular respiration > glycolysis > cytosolic glycolysis > triose-phosphate isomerase
Punica granatum, MapMan bin assignment (PLAZA 5.0)

Identifier: 2.1.1.3
Parent bin: Cellular respiration > glycolysis > cytosolic glycolysis

Genes assigned to this bin (1):
- PGR044G2355
